Phosphatidylinositol phosphate biosynthesis in Corynebacterium camporealensis

Class: Phospholipid metabolism. Proteins placed by automatic annotation (unreviewed entries).

Member. Genes: UL81_06685 (A0A0F6QX18)
  a CDP-1,2-diacyl-sn-glycerol + 1D-myo-inositol 3-phosphate = a 1,2-diacyl-sn-glycero-3-phospho-(1D-myo-inositol-3-phosphate) + CMP + H(+) [RHEA:60504]
  1,2-di-(9Z-octadecenoyl)-sn-glycero-3-cytidine-5'-diphosphate + 1D-myo-inositol 3-phosphate = 1,2-di-(9Z-octadecenoyl)-sn-glycero-3-phospho-(1D-myo-inositol-3-phosphate) + CMP + H(+) [RHEA:61216]
